A KEGG organism pathway
Organism: Glaciihabitans sp. INWT7 (Prokaryotes > Bacteria > Actinomycetota > Glaciihabitans)
Genes are placed on KEGG's reference pathway by orthology. The organism may not use every step.

## Genes
F1C58_10265: single-stranded DNA-binding protein [K03111]
F1C58_15985: single-stranded DNA-binding protein [K03111]
recF (F1C58_00020): DNA replication/repair protein RecF [K03629]
recO (F1C58_09070): DNA repair protein RecO [K03584]
recR (F1C58_02165): recombination protein RecR [K06187]
recA (F1C58_06270): recombinase RecA [K03553]
polA (F1C58_07980): DNA polymerase I [K02335; EC 2.7.7.7]
ruvA (F1C58_08315): Holliday junction branch migration protein RuvA [K03550]
ruvB (F1C58_08310): Holliday junction branch migration DNA helicase RuvB [K03551; EC 5.6.2.4]
ruvC (F1C58_08320): crossover junction endodeoxyribonuclease RuvC [K01159; EC 3.1.21.10]
F1C58_11340: ATP-dependent DNA helicase RecG [K03655; EC 5.6.2.4]
dnaE (F1C58_06760): DNA polymerase III subunit alpha [K02337; EC 2.7.7.7]
F1C58_00010: DNA polymerase III subunit beta [K02338; EC 2.7.7.7]
F1C58_02160: DNA polymerase III subunit gamma and tau [K02343; EC 2.7.7.7]
holA (F1C58_09230): DNA polymerase III subunit delta [K02340; EC 2.7.7.7]
F1C58_02330: DNA polymerase III subunit delta' [K02341; EC 2.7.7.7]
F1C58_07720: 3'-5' exonuclease [K02342; EC 2.7.7.7]
F1C58_12145: 3'-5' exonuclease [K02342; EC 2.7.7.7]
F1C58_08135: primosomal protein N' [K04066; EC 5.6.2.4]

Name of this pathway: Homologous recombination - Glaciihabitans sp. INWT7
KEGG pathway gln03440
Class: Genetic Information Processing > Replication and repair
